Pathway: Mycolic acid biosynthesis - Vitreoscilla sp. C1
KEGG pathway vit00074
Organism: Vitreoscilla sp. C1 (Prokaryotes > Bacteria > Betaproteobacteria > Vitreoscilla)
Derived from the reference map by orthology, which does not show that the pathway is active here.
Class: Metabolism > Lipid metabolism

[Reactions]
- Malonyl-CoA + Acyl-carrier protein => Malonyl-[acyl-carrier protein]. Malonyl-CoA + Acyl-carrier protein <=> CoA + Malonyl-[acyl-carrier protein] (R01626, EC 2.3.1.39). Catalysed by [acyl-carrier-protein] S-malonyltransferase: ADP71_20550.
- Apo-[acyl-carrier protein] => Acyl-carrier protein. CoA + Apo-[acyl-carrier protein] <=> Adenosine 3',5'-bisphosphate + Acyl-carrier protein (R01625, EC 2.7.8.7). Catalysed by holo-[acyl-carrier protein] synthase: ADP71_01400.

[Other genes on the map]
- ADP71_22020: acyl carrier protein [K02078]
